Plant polysaccharide degradation in Enterococcus cecorum DSM 20682
Subsystem of AGORA2 Enterococcus cecorum DSM 20682, a genome-scale metabolic model of Enterococcus cecorum DSM 20682, version 2.01. It holds 6 reactions and 5 genes.

reaction | equation | compartment | EC | gene rule | PMID
INULINASE: Inulin degradation by beta-2->1-fructanase | 29 H2O + Chicory inulin => 29 D-Fructose + D-glucose | cytosol | - | - | -
STYSGH: a-galactosidase (stachyose) | H2O + Stachyose <=> D-Galactose + Raffinose | cytosol | 3.2.1.22 | g.29600.CDS.1800 | -
RAFGH: Raffinose galactohydrolase | H2O + Raffinose => D-Galactose + Sucrose | cytosol | 3.2.1.22 | g.29600.CDS.1800 | -
SUCR: sucrose hydrolyzing enzyme | H2O + Sucrose => D-Fructose + D-glucose | cytosol | 3.2.1.26 | g.29600.CDS.1721 or g.29600.CDS.459 | -
RAFH: raffinose hydrolyzing enzyme | H2O + Raffinose => D-Fructose + Melibiose | cytosol | 3.2.1.26 | g.29600.CDS.2267 or g.29600.CDS.1603 | -
GALS3: a-galactosidase (melibiose) | H2O + Melibiose => D-Galactose + D-glucose | cytosol | 3.2.1.22 | g.29600.CDS.1800 | -

Genes: g.29600.CDS.1800, g.29600.CDS.2267, g.29600.CDS.1603, g.29600.CDS.1721, g.29600.CDS.459